Phytohormone action > ethylene > perception and signal transduction > EIN2-stabilizing factor (MHZ3)
Brassica rapa, MapMan bin assignment (PLAZA 5.0)

Identifier: 11.5.2.7
Parent bin: Phytohormone action > ethylene > perception and signal transduction

Genes assigned to this bin (2):
- BraA06t24665Z
- BraA07t30544Z
